Organism: Halomonas cerina. Proteins placed by automatic annotation (unreviewed entries).

Sub-pathway: 7,8-dihydroneopterin triphosphate from GTP
Step 1 of 1: GTP cyclohydrolase I (EC 3.5.4.16). Genes: folE (FHR94_000560, A0A839V5R9)
  GTP + H2O = 7,8-dihydroneopterin 3'-triphosphate + formate + H(+) [RHEA:17473]

Pathway: 7,8-dihydroneopterin triphosphate biosynthesis (cofactor biosynthesis) in Halomonas cerina.
